One subsystem of EMBL GEMs Bradyrhizobium erythrophlei GAS138, a genome-scale metabolic model of Bradyrhizobium erythrophlei GAS138: 22 reactions and 36 genes.
The model file names no subsystems; reactions are grouped by the subsystem or pathway that their identifiers have in BiGG, VMH, KEGG or MetaCyc, so a group may be only a fragment of its pathway.

1. Cytochrome oxidase bd (ubiquinol-8: 2 protons) (periplasm)
   2 H+ [cytosol] + 0.5 O2 [cytosol] + Ubiquinol-8 [cytosol] → H2O [cytosol] + Ubiquinone-8 [cytosol] + 2 H+ [periplasm]
   Genes: WP_079601424.1 and WP_079601425.1

2. Cytochrome oxidase bo3 (ubiquinol-8: 2.5 protons)
   2.5 H+ [cytosol] + 0.5 O2 [cytosol] + Ubiquinol-8 [cytosol] → H2O [cytosol] + Ubiquinone-8 [cytosol] + 2.5 H+ [extracellular space]
   Genes: WP_079599857.1 and WP_079605925.1 and WP_079605926.1 and WP_079605927.1

3. Cytochrome oxidase bo3 (ubiquinol-8: 4 protons) (periplasm)
   4 H+ [cytosol] + 0.5 O2 [cytosol] + Ubiquinol-8 [cytosol] → H2O [cytosol] + Ubiquinone-8 [cytosol] + 4 H+ [periplasm]
   Genes: (WP_079599854.1 and WP_079599857.1 and WP_079605925.1 and WP_079605926.1) or (WP_079599855.1 and WP_079605925.1 and WP_079605927.1 and WP_079607801.1) or (WP_079599857.1 and WP_079605925.1 and WP_079605926.1 and WP_079605927.1) or (WP_079605925.1 and WP_079605926.1 and WP_079605927.1 and WP_079607801.1)

4. Glycerol-3-phosphate dehydrogenase (ubiquinone-8)
   Glycerol 3-phosphate + Ubiquinone-8 → Dihydroxyacetone phosphate + Ubiquinol-8  (cytosol)
   Genes: WP_079600593.1

5. Glucose dehydrogenase (ubiquinone-8 as acceptor)
   Ubiquinone-8 [cytosol] + D-Glucose [extracellular space] + H2O [extracellular space] → Ubiquinol-8 [cytosol] + D-Gluconate [extracellular space] + H+ [extracellular space]
   Genes: WP_079607724.1

6. Glucose dehydrogenase (ubiquinone-8 as acceptor) (periplasm)
   Ubiquinone-8 [cytosol] + D-Glucose [periplasm] + H2O [periplasm] → Ubiquinol-8 [cytosol] + D-Gluconate [periplasm] + H+ [periplasm]
   Genes: WP_079605741.1 or WP_079607724.1

7. L-Lactate dehydrogenase (ubiquinone), EC 1.1.2.3
   L-Lactate + Ubiquinone-8 → Pyruvate + Ubiquinol-8  (cytosol)
   Genes: WP_079600500.1 or WP_079600514.1

8. Pyruvate oxidase
   H2O + Pyruvate + Ubiquinone-8 → Acetate + CO2 + Ubiquinol-8  (cytosol)
   Genes: WP_079604799.1

9. L-Lactate dehydrogenase (menaquinone), EC 1.1.2.3
   L-Lactate + Menaquinone 8 → Menaquinol 8 + Pyruvate  (cytosol)
   Genes: WP_079600500.1 or WP_079600514.1

10. NADH dehydrogenase (menaquinone-8 & 0 protons)
   H+ + Menaquinone 8 + NADH → Menaquinol 8 + NAD+  (cytosol)
   Genes: WP_079605216.1 or WP_079606233.1

11. NADH dehydrogenase (ubiquinone-8 )
   H+ + NADH + Ubiquinone-8 → NAD+ + Ubiquinol-8  (cytosol)
   Genes: WP_079604798.1 or WP_079606233.1

12. NADPH Quinone Reductase (Ubiquinone-8)
   H+ + NADPH + Ubiquinone-8 → NADP+ + Ubiquinol-8  (cytosol)
   Genes: WP_079604840.1 or WP_079607602.1

13. NADPH Quinone Reductase (Menaquinone-8)
   H+ + Menaquinone 8 + NADPH → Menaquinol 8 + NADP+  (cytosol)
   Genes: WP_079605216.1

14. NAD transhydrogenase, EC 1.6.1.3
   NAD+ + NADPH → NADH + NADP+  (cytosol)
   Genes: WP_079606151.1 or (WP_079600070.1 and WP_079600072.1)

15. QRr
   H+ + NADPH + Ubiquinone → NADP+ + Ubiquinol  (cytosol)
   Genes: WP_079605572.1

16. NAD(P) transhydrogenase, EC 1.6.1.1
   NADH [cytosol] + NADP+ [cytosol] + 2 H+ [extracellular space] → 2 H+ [cytosol] + NAD+ [cytosol] + NADPH [cytosol]
   Genes: WP_079600070.1 and WP_079600072.1

17. NAD(P) transhydrogenase (periplasm), EC 1.6.1.1
   NADH [cytosol] + NADP+ [cytosol] + 2 H+ [periplasm] → 2 H+ [cytosol] + NAD+ [cytosol] + NADPH [cytosol]
   Genes: WP_079600070.1 and WP_079600072.1

18. Thioredoxin reductase (NADPH), EC 1.8.1.9
   H+ + NADPH + Oxidized thioredoxin → NADP+ + Reduced thioredoxin  (cytosol)
   Genes: WP_079600152.1 or WP_079602508.1 or WP_079604261.1 or WP_079605433.1 or WP_079606151.1 or WP_079606846.1 or WP_079607148.1 or (WP_079600152.1 and WP_079605433.1) or (WP_079600152.1 and WP_079606493.1) or (WP_079600152.1 and WP_079606656.1)

19. CYO1a
   2 H+ [cytosol] + 2 Ferricytochrome c [cytosol] + Ubiquinol [cytosol] → 2 H+ [extracellular space] + 2 Ferrocytochrome c C42H53FeN8O6S2 [cytosol] + Ubiquinone [cytosol]

20. CYO1b
   0.5 O2 + 2 Ferrocytochrome c C42H53FeN8O6S2 → H2O + 2 Ferricytochrome c  (cytosol)
   Genes: WP_079599826.1 and WP_079599829.1 and WP_079606985.1 and WP_079606986.1

21. Dimethyl sulfoxide reductase (Demethylmenaquinol 8)
   2-Demethylmenaquinol 8 [cytosol] + Dimethyl sulfoxide [extracellular space] → 2-Demethylmenaquinone 8 [cytosol] + Dimethyl sulfide [extracellular space] + H2O [extracellular space]

22. NADH dehydrogenase (demethylmenaquinone-8 & 0 protons)
   2-Demethylmenaquinone 8 + H+ + NADH → 2-Demethylmenaquinol 8 + NAD+  (cytosol)
   Genes: WP_079606233.1

Genes: WP_079599826.1, WP_079599829.1, WP_079606985.1, WP_079606986.1, WP_079601424.1, WP_079601425.1, WP_079599857.1, WP_079605925.1, WP_079605926.1, WP_079605927.1, WP_079599854.1, WP_079599855.1, WP_079607801.1, WP_079600593.1, WP_079607724.1, WP_079605741.1, WP_079600500.1, WP_079600514.1, WP_079605216.1, WP_079606233.1, WP_079604798.1, WP_079604840.1, WP_079607602.1, WP_079606151.1, WP_079600070.1, WP_079600072.1, WP_079604799.1, WP_079605572.1, WP_079600152.1, WP_079602508.1, WP_079604261.1, WP_079605433.1, WP_079606846.1, WP_079607148.1, WP_079606493.1, WP_079606656.1

Subsystem: Oxidative Phosphorylation